Pathway: Aminoacyl-tRNA biosynthesis - Cryptococcus deneoformans JEC21
KEGG pathway cne00970
Organism: Cryptococcus deneoformans JEC21 (Eukaryotes > Fungi > Basidiomycetes > Tremellomycetes)
The steps and any description are KEGG's general ones. This genome's genes are matched to them by orthology.
Class: Genetic Information Processing > Translation

[Reactions]
* L-Tyrosine => L-Tyrosyl-tRNA(Tyr). ATP + L-Tyrosine + tRNA(Tyr) <=> AMP + Diphosphate + L-Tyrosyl-tRNA(Tyr) (R02918, EC 6.1.1.1). Catalysed by tyrosyl-tRNA synthetase: CNJ03200.
* L-Alanine => L-Alanyl-tRNA. ATP + L-Alanine + tRNA(Ala) <=> AMP + Diphosphate + L-Alanyl-tRNA (R03038, EC 6.1.1.7). Catalysed by alanyl-tRNA synthetase: CNF02520, CNA04320.
* L-Arginine => L-Arginyl-tRNA(Arg). ATP + L-Arginine + tRNA(Arg) <=> AMP + Diphosphate + L-Arginyl-tRNA(Arg) (R03646, EC 6.1.1.19). Catalysed by arginyl-tRNA synthetase: CNG01310.
* L-Asparagine => L-Asparaginyl-tRNA(Asn). ATP + L-Asparagine + tRNA(Asn) <=> AMP + Diphosphate + L-Asparaginyl-tRNA(Asn) (R03648, EC 6.1.1.22). Catalysed by asparaginyl-tRNA synthetase: CND03890, CNE01390.
* L-Asparaginyl-tRNA(Asn) => L-Aspartyl-tRNA(Asn). L-Asparaginyl-tRNA(Asn) + L-Glutamate + Orthophosphate + ADP <=> L-Aspartyl-tRNA(Asn) + L-Glutamine + ATP + H2O (R04212, EC 6.3.5.6). Catalysed by aspartyl-tRNA(Asn)/glutamyl-tRNA(Gln) amidotransferase subunit A: CND04950; aspartyl-tRNA(Asn)/glutamyl-tRNA(Gln) amidotransferase subunit B: CNG00570.
* L-Cysteine => L-Cysteinyl-tRNA(Cys). ATP + L-Cysteine + tRNA(Cys) <=> AMP + Diphosphate + L-Cysteinyl-tRNA(Cys) (R03650, EC 6.1.1.16). Catalysed by cysteinyl-tRNA synthetase: CNB00900.
* L-Glutamine => Glutaminyl-tRNA. ATP + L-Glutamine + tRNA(Gln) <=> AMP + Diphosphate + Glutaminyl-tRNA (R03652, EC 6.1.1.18). Catalysed by glutaminyl-tRNA synthetase: CNA00740.
* Glutaminyl-tRNA => L-Glutamyl-tRNA(Gln). Glutaminyl-tRNA + L-Glutamate + Orthophosphate + ADP <=> L-Glutamyl-tRNA(Gln) + L-Glutamine + ATP + H2O (R03905, EC 6.3.5.7). Catalysed by aspartyl-tRNA(Asn)/glutamyl-tRNA(Gln) amidotransferase subunit A: CND04950; aspartyl-tRNA(Asn)/glutamyl-tRNA(Gln) amidotransferase subunit B: CNG00570.
* Glycine => Glycyl-tRNA(Gly). ATP + Glycine + tRNA(Gly) <=> AMP + Diphosphate + Glycyl-tRNA(Gly) (R03654, EC 6.1.1.14). Catalysed by glycyl-tRNA synthetase: CNF00730.
* L-Histidine => L-Histidyl-tRNA(His). ATP + L-Histidine + tRNA(His) <=> AMP + Diphosphate + L-Histidyl-tRNA(His) (R03655, EC 6.1.1.21). Catalysed by histidyl-tRNA synthetase: CNC06400.
* L-Isoleucine => L-Isoleucyl-tRNA(Ile). ATP + L-Isoleucine + tRNA(Ile) <=> AMP + Diphosphate + L-Isoleucyl-tRNA(Ile) (R03656, EC 6.1.1.5). Catalysed by isoleucyl-tRNA synthetase: CNA02290, CNN01660.
* L-Leucine => L-Leucyl-tRNA. ATP + L-Leucine + tRNA(Leu) <=> AMP + Diphosphate + L-Leucyl-tRNA (R03657, EC 6.1.1.4). Catalysed by leucyl-tRNA synthetase: CNM01290.
* L-Lysine => L-Lysyl-tRNA. ATP + L-Lysine + tRNA(Lys) <=> AMP + Diphosphate + L-Lysyl-tRNA (R03658, EC 6.1.1.6). Catalysed by lysyl-tRNA synthetase, class II: CNI03160.
* L-Methionine => L-Methionyl-tRNA. ATP + L-Methionine + tRNA(Met) <=> AMP + Diphosphate + L-Methionyl-tRNA (R03659, EC 6.1.1.10). Catalysed by methionyl-tRNA synthetase: CNA00060, CND04250.
* L-Methionyl-tRNA + 10-Formyltetrahydrofolate <=> Tetrahydrofolate + N-Formylmethionyl-tRNA (R03940, EC 2.1.2.9). Catalysed by methionyl-tRNA formyltransferase: CNE04140.
* L-Phenylalanine => L-Phenylalanyl-tRNA(Phe). ATP + L-Phenylalanine + tRNA(Phe) <=> AMP + Diphosphate + L-Phenylalanyl-tRNA(Phe) (R03660, EC 6.1.1.20). Catalysed by phenylalanyl-tRNA synthetase alpha chain: CNJ02270, CNC06600; phenylalanyl-tRNA synthetase beta chain: CNC03850.
* L-Proline => L-Prolyl-tRNA(Pro). ATP + L-Proline + tRNA(Pro) <=> AMP + Diphosphate + L-Prolyl-tRNA(Pro) (R03661, EC 6.1.1.15). Catalysed by prolyl-tRNA synthetase: CNB05640.
* L-Serine => L-Seryl-tRNA(Ser). ATP + L-Serine + tRNA(Ser) <=> AMP + Diphosphate + L-Seryl-tRNA(Ser) (R03662, EC 6.1.1.11). Catalysed by seryl-tRNA synthetase: CND05490, CNB00380.
* L-Threonine => L-Threonyl-tRNA(Thr). ATP + L-Threonine + tRNA(Thr) <=> AMP + Diphosphate + L-Threonyl-tRNA(Thr) (R03663, EC 6.1.1.3). Catalysed by threonyl-tRNA synthetase: CNB00480.
* L-Tryptophan => L-Tryptophanyl-tRNA(Trp). ATP + L-Tryptophan + tRNA(Trp) <=> AMP + Diphosphate + L-Tryptophanyl-tRNA(Trp) (R03664, EC 6.1.1.2). Catalysed by tryptophanyl-tRNA synthetase: CNJ00430.
* L-Valine => L-Valyl-tRNA(Val). ATP + L-Valine + tRNA(Val) <=> AMP + Diphosphate + L-Valyl-tRNA(Val) (R03665, EC 6.1.1.9). Catalysed by valyl-tRNA synthetase: CNB01880.
* L-Aspartate => L-Aspartyl-tRNA(Asp). tRNA(Asp) + L-Aspartate + ATP <=> L-Aspartyl-tRNA(Asp) + Diphosphate + AMP (R05577, EC 6.1.1.12). Catalysed by aspartyl-tRNA synthetase: CNK02350; aspartyl-tRNA synthetase: CND06300; ergosteryl-3beta-O-L-aspartate synthase: CNG00400.
* L-Glutamate => L-Glutamyl-tRNA(Glu). tRNA(Glu) + L-Glutamate + ATP <=> L-Glutamyl-tRNA(Glu) + Diphosphate + AMP (R05578, EC 6.1.1.17). Catalysed by glutamyl-tRNA synthetase: CNF00070, CNK01030.
* L-Serine => L-Seryl-tRNA(Sec). ATP + L-Serine + tRNA(Sec) <=> AMP + Diphosphate + L-Seryl-tRNA(Sec) (R08218, EC 6.1.1.11). Catalysed by seryl-tRNA synthetase: CND05490, CNB00380.

[Other genes on the map]
* CNA03230: tRNA-Ala [K14218]
* CNF03570: tRNA-Ala [K14218]
* CNA03260: tRNA-Ala [K14218]
* CNA03270: tRNA-Ala [K14218]
* CNA06720: tRNA-Ala [K14218]
* CNE01290: tRNA-Ala [K14218]
* CNE01750: tRNA-Ala [K14218]
* CNI00220: tRNA-Ala [K14218]
* CNI00330: tRNA-Ala [K14218]
* CNK01110: tRNA-Ala [K14218]
* CNG03980: tRNA-Arg [K14219]
* CNG00200: tRNA-Arg [K14219]
* CND05380: tRNA-Arg [K14219]
* CND05420: tRNA-Arg [K14219]
* CNJ01710: tRNA-Arg [K14219]
* CNJ02570: tRNA-Arg [K14219]
* CNJ02190: tRNA-Arg [K14219]
* CNF00840: tRNA-Arg [K14219]
* CND04650: tRNA-Asn [K14220]
* CNI03360: tRNA-Asn [K14220]
* CNN01380: tRNA-Asn [K14220]
* CND03990: tRNA-Asn [K14220]
* CNK03300: tRNA-Asp [K14221]
* CNC00930: tRNA-Gln [K14223]
* CNG00220: tRNA-Gln [K14223]
* CNG00260: tRNA-Gln [K14223]
* CNH03340: tRNA-Gln [K14223]
* CNI03000: tRNA-Gln [K14223]
* CND00590: tRNA-Glu [K14224]
* CNJ00440: tRNA-Glu [K14224]
* CNJ00450: tRNA-Glu [K14224]
* CND04820: tRNA-Glu [K14224]
* CNJ00380: tRNA-Glu [K14224]
* CNL06450: tRNA-Glu [K14224]
* CNK00620: tRNA-Glu [K14224]
* CNF00060: tRNA-Glu [K14224]
* CNF02200: tRNA-Glu [K14224]
* CNA05190: tRNA-Gly [K14225]
* CNF02500: tRNA-Gly [K14225]
* CNN00250: tRNA-Gly [K14225]
* CNN00600: tRNA-Gly [K14225]
* CNJ01620: tRNA-Gly [K14225]
* CNA03920: tRNA-Gly [K14225]
* CNF04010: tRNA-Gly [K14225]
* CNC01020: tRNA-Gly [K14225]
* CNF03790: tRNA-Gly [K14225]
* CNF03600: tRNA-Gly [K14225]
* CNI00660: tRNA-Gly [K14225]
* CNI04300: tRNA-Gly [K14225]
* CNK00700: tRNA-Gly [K14225]
* CNG03700: tRNA-His [K14226]
* CNG03770: tRNA-His [K14226]
* CNJ02930: tRNA-His [K14226]
* CNI00440: tRNA-Ile [K14227]
* CNI00750: tRNA-Ile [K14227]
* CNI00510: tRNA-Ile [K14227]
* CNI00540: tRNA-Ile [K14227]
* CNI00590: tRNA-Ile [K14227]
* CNL05230: tRNA-Ile [K14227]
* CNA04440: tRNA-Leu [K14228]
* CNA04530: tRNA-Leu [K14228]
* CNA04450: tRNA-Leu [K14228]
* CNF00700: tRNA-Leu [K14228]
* CNC06040: tRNA-Leu [K14228]
* CNG03910: tRNA-Leu [K14228]
* CNH00590: tRNA-Leu [K14228]
* CNI02430: tRNA-Leu [K14228]
* CNI03570: tRNA-Leu [K14228]
* CNK01930: tRNA-Leu [K14228]
* CND01610: tRNA-Lys [K14229]
* CNL06710: tRNA-Lys [K14229]
* CNN01240: tRNA-Lys [K14229]
* CNF04040: tRNA-Lys [K14229]
* CNH03530: tRNA-Lys [K14229]
* CNE00180: tRNA-Lys [K14229]
* CNF03850: tRNA-Lys [K14229]
* CNL02220: tRNA-Lys [K14229]
* CNC01560: tRNA-Met [K14230]
* CNI03500: tRNA-Met [K14230]
* CNE01190: tRNA-Met [K14230]
* CNJ03010: tRNA-Met [K14230]
* CNE03690: tRNA-Phe [K14231]
* CND00330: tRNA-Phe [K14231]
* CND00230: tRNA-Phe [K14231]
* CNL04000: tRNA-Phe [K14231]
* CNE01890: tRNA-Phe [K14231]
* CNE04570: tRNA-Pro [K14232]
* CNG04500: tRNA-Pro [K14232]
* CNG04560: tRNA-Pro [K14232]
* CNG04510: tRNA-Pro [K14232]
* CNG04520: tRNA-Pro [K14232]
* CNG04570: tRNA-Pro [K14232]
* CNA02190: tRNA-Ser [K14233]
* CNG04400: tRNA-Ser [K14233]
* CNA02200: tRNA-Ser [K14233]
* CNA02320: tRNA-Ser [K14233]
* CNA02280: tRNA-Ser [K14233]
* CNH00310: tRNA-Ser [K14233]
* CNG02320: tRNA-Ser [K14233]
* CNG01840: tRNA-Thr [K14234]
* CNA02110: tRNA-Thr [K14234]
* CNF03380: tRNA-Thr [K14234]
* CNI01840: tRNA-Thr [K14234]
* CNI01860: tRNA-Thr [K14234]
* CNF04260: tRNA-Thr [K14234]
* CND06210: tRNA-Trp [K14235]
* CNL05730: tRNA-Trp [K14235]
* CNE01040: tRNA-Trp [K14235]
* CND02760: tRNA-Tyr [K14236]
* CNK00310: tRNA-Tyr [K14236]
* CNL02210: tRNA-Tyr [K14236]
* CND02850: tRNA-Tyr [K14236]
* CNA08020: tRNA-Val [K14237]
* CNA07160: tRNA-Val [K14237]
* CNL05430: tRNA-Val [K14237]
* CNL05420: tRNA-Val [K14237]
* CNL05380: tRNA-Val [K14237]
* CNH00680: tRNA-Val [K14237]
* CNL05660: tRNA-Val [K14237]
* CNL05480: tRNA-Val [K14237]
* CND00270: tRNA-Val [K14237]
